# ZNF135
Organism: Homo sapiens
Evidence: text mining, prediction, high-throughput screens or automatic expansion of pathway diagrams; not curated as such by hand
Identifier: P52742
Protein name: Zinc finger protein 135

Text-mined or predicted regulation:
1. Transcription factors without a cited paper, each regulates transcription of ZNF135: EGR1 [PAZAR, DoRothEA confidence D]

Intercellular roles and location: intracellular